MapMan bin: Vesicle trafficking > post-Golgi trafficking > target membrane fusion > membrane fusion complexes > Qc-type SNARE components > SYP5-group component
Species: Anthoceros agrestis
Database: MapMan bin assignment (PLAZA 5.0)
Identifier: 22.3.5.1.4.1
Parent bin: Vesicle trafficking > post-Golgi trafficking > target membrane fusion > membrane fusion complexes > Qc-type SNARE components

Genes assigned to this bin (2):
- AagrBONN_evm.TU.Sc2ySwM_117.44
- AagrBONN_evm.TU.Sc2ySwM_368.741
